Protoporphyrin-IX biosynthesis in Modestobacter roseus

Class: Porphyrin-containing compound metabolism. Proteins placed by automatic annotation (unreviewed entries).

Sub-pathway: 5-aminolevulinate from L-glutamyl-tRNA(Glu)
Step 1 of 2: glutamyl-tRNA reductase (EC 1.2.1.70). Genes: hemA (JD78_02977, A0A562IU10)
  (S)-4-amino-5-oxopentanoate + tRNA(Glu) + NADP(+) = L-glutamyl-tRNA(Glu) + NADPH + H(+) [RHEA:12344]
Step 2 of 2: glutamate-1-semialdehyde 2,1-aminomutase (EC 5.4.3.8). Genes: hemL (JD78_02972, A0A562IUJ5)
  (S)-4-amino-5-oxopentanoate = 5-aminolevulinate [RHEA:14265]

Sub-pathway: coproporphyrinogen-III from 5-aminolevulinate
Step 1 of 4: porphobilinogen synthase (EC 4.2.1.24). Genes: JD78_02974 (A0A562IUS5)
  2 5-aminolevulinate = porphobilinogen + 2 H2O + H(+) [RHEA:24064]
Step 4 of 4: uroporphyrinogen decarboxylase (EC 4.1.1.37). Genes: hemE (JD78_01981, A0A562IRA4)
  uroporphyrinogen III + 4 H(+) = coproporphyrinogen III + 4 CO2 [RHEA:19865]
